Galactose metabolism in Callorhinus ursinus

Class: Carbohydrate metabolism. Proteins placed by automatic annotation (unreviewed entries).

Member: aldose 1-epimerase (EC 5.1.3.3). Genes: GALM (A0A3Q7NRI6)
  alpha-D-glucose = beta-D-glucose [RHEA:10264]
  alpha-D-galactose = beta-D-galactose [RHEA:28675]
Member: UDP-glucose--hexose-1-phosphate uridylyltransferase (EC 2.7.7.12). Genes: GALT (A0A3Q7MNY9)
  alpha-D-galactose 1-phosphate + UDP-alpha-D-glucose = alpha-D-glucose 1-phosphate + UDP-alpha-D-galactose [RHEA:13989]
Member: UDP-glucose 4-epimerase (EC 5.1.3.2); UDP-N-acetylglucosamine 4-epimerase (EC 5.1.3.7). Genes: GALE (A0A3Q7PA00)
  UDP-alpha-D-glucose = UDP-alpha-D-galactose [RHEA:22168]
  UDP-N-acetyl-alpha-D-glucosamine = UDP-N-acetyl-alpha-D-galactosamine [RHEA:20517]
